# Protein homeostasis > proteolysis > serine-type peptidase activities > chloroplast Clp-type protease complex > adaptor component ClpF

Organism: Oryza sativa Japonica Group
Source: MapMan bin assignment (MapMan store resource 541)

Genes assigned to this bin (2):
- LOC4344777 (clp protease adapter protein ClpF, chloroplastic)
- LOC9269022 (clp protease adapter protein ClpF, chloroplastic)

Identifier: 19.4.2.9.7
Parent bin: Protein homeostasis > proteolysis > serine-type peptidase activities > chloroplast Clp-type protease complex
